One subsystem of EMBL GEMs Hydrogenovibrio crunogenus XCL 2, a genome-scale metabolic model of Hydrogenovibrio crunogenus XCL 2: 7 reactions.
The model file names no subsystems; reactions are grouped by the subsystem or pathway that their identifiers have in BiGG, VMH, KEGG or MetaCyc, so a group may be only a fragment of its pathway.

reaction | equation | compartment | EC | gene rule | PMID
Benzylsuccinyl-CoA dehydrogenase | Flavin adenine dinucleotide reduced + E-Phenylitaconyl-CoA → Flavin adenine dinucleotide oxidized + Benzylsuccinyl-CoA | cytosol | - | - | -
Benzylsuccinate CoA-transferase | Succinyl-CoA + Benzylsuccinate ⇌ Succinate + Benzylsuccinyl-CoA | cytosol | 2.8.3.15 | - | -
Succinyl:benzoate CoA transferase | 4 H+ + Succinyl-CoA + Benzoate ⇌ Succinate + Benzoyl-CoA | cytosol | - | - | -
Benzoylsuccinyl-CoA thiolase | Coenzyme A + 4 H+ + O-Succinylbenzoyl-CoA ⇌ Succinyl-CoA + Benzoyl-CoA | cytosol | - | - | -
Benzylsuccinate synthase | Fumarate + Toluene ⇌ Benzylsuccinate | cytosol | 4.1.99.11 | - | -
Phenylitaconyl-CoA hydratase | H2O + E-Phenylitaconyl-CoA ⇌ (Hydroxymethylphenyl)succinyl-CoA | cytosol | 4.2.1.- | - | -
2-[hydroxy(phenyl)methyl]-succinyl-CoA dehydrogenase | Nicotinamide adenine dinucleotide + (Hydroxymethylphenyl)succinyl-CoA ⇌ H+ + Nicotinamide adenine dinucleotide - reduced + O-Succinylbenzoyl-CoA | cytosol | - | - | -

Subsystem: Aromatic Compound degradation